Organism: Geobacter argillaceus. Proteins placed by automatic annotation (unreviewed entries).

Sub-pathway: acetoacetate from (S)-3-hydroxy-3-methylglutaryl-CoA
Step 1 of 1: hydroxymethylglutaryl-CoA lyase (EC 4.1.3.4). Genes: JN12_02704 (A0A562VKG6)
  (3S)-3-hydroxy-3-methylglutaryl-CoA = acetoacetate + acetyl-CoA [RHEA:24404]

Pathway: (S)-3-hydroxy-3-methylglutaryl-CoA degradation (metabolic intermediate metabolism) in Geobacter argillaceus.
